Organism: Physcomitrium patens
Source: MapMan bin assignment (MapMan 3, cosmoss V1.6)

Genes assigned to this bin (2):
- Pp1s43_234V6.1
- Pp1s43_234V6.2

MapMan bin: PS > lightreaction > photosystem II > biogenesis
Identifier: 1.1.1.3
Parent bin: PS > lightreaction > photosystem II
